One subsystem of EMBL GEMs Streptomyces catenulae NRRL B 2342, a genome-scale metabolic model of Streptomyces catenulae NRRL B 2342: 3 reactions and 6 genes.
The model file names no subsystems; reactions are grouped by the subsystem or pathway that their identifiers have in BiGG, VMH, KEGG or MetaCyc, so a group may be only a fragment of its pathway.

reaction | equation | compartment | EC | gene rule | PMID
Glycolate oxidase | Glycolate + O2 -> Glyoxylate + Hydrogen peroxide | cytosol | 1.1.3.15 | WP_030283385.1 or WP_030288347.1 | -
Glyoxylate oxidase | Glyoxylate + H2O + NAD+ -> 2 H+ + NADH + Oxalate | cytosol | - | WP_030284717.1 or WP_030288478.1 or WP_030288631.1 | -
Glycine oxidase | Glycine + H2O + O2 -> Glyoxylate + Hydrogen peroxide + Ammonium | cytosol | 1.4.3.19, 1.4.3.3 | WP_078653722.1 | -

Genes: WP_030284717.1, WP_030288478.1, WP_030288631.1, WP_030283385.1, WP_030288347.1, WP_078653722.1

Subsystem: Glyoxylate and dicarboxylate metabolism